Organism: Schrenkiella parvula
Source: MapMan bin assignment (PLAZA 5.0)

Ribonucleoside-diphosphate reductase heterodimer (4):
Sp2g16190, Sp3g21230, Sp4g00930, Sp7g36500

Thymidylate synthase (3):
Sp3g29600 Sp7g32360 Sp4g00710

MapMan bin: Nucleotide metabolism > deoxynucleotides > biosynthesis
Identifier: 6.3.1
Parent bin: Nucleotide metabolism > deoxynucleotides
Child terms with annotated genes: Nucleotide metabolism > deoxynucleotides > biosynthesis > ribonucleoside-diphosphate reductase heterodimer (4); Nucleotide metabolism > deoxynucleotides > biosynthesis > thymidylate synthase (3)
